Polypeptide chain elongation in Candidatus Macondimonas diazotrophica

Class: Protein biosynthesis. Proteins placed by automatic annotation (unreviewed entries).

Other members. Genes: efp (E4680_04865, A0A4Z0FCC7)
